Solute transport > carrier-mediated transport > MFS superfamily > OCT family
Oryza sativa Japonica Group, MapMan bin assignment (MapMan store resource 541)

Identifier: 24.2.2.3
Parent bin: Solute transport > carrier-mediated transport > MFS superfamily
Child terms with annotated genes: Solute transport > carrier-mediated transport > MFS superfamily > OCT family > nicotinate transporter (NiaP) (4); Solute transport > carrier-mediated transport > MFS superfamily > OCT family > organic cation transporter (OCT) (6)

Solute transport > carrier-mediated transport > MFS superfamily > OCT family > nicotinate transporter (NiaP) (4):
LOC4347844, LOC9271195, LOC4343669, LOC4333528

Solute transport > carrier-mediated transport > MFS superfamily > OCT family > organic cation transporter (OCT) (6):
- LOC4337103 (organic cation/carnitine transporter 4)
- LOC4343600 (organic cation/carnitine transporter 2)
- LOC4343602 (organic cation/carnitine transporter 2)
- LOC4343603 (organic cation/carnitine transporter 2)
- LOC9271394 (organic cation/carnitine transporter 2)
- LOC_Os01g10240
